Organism: Triticum aestivum
Source: MapMan bin assignment (PLAZA 5.0)

Genes assigned to this bin (7):
- LOC123062966 (mediator of RNA polymerase II transcription subunit 10b)
- LOC123071838 (mediator of RNA polymerase II transcription subunit 10b)
- LOC123071839 (mediator of RNA polymerase II transcription subunit 10b)
- LOC123080164 (mediator of RNA polymerase II transcription subunit 10b)
- LOC123104508 (mediator of RNA polymerase II transcription subunit 10b)
- LOC123112793 (mediator of RNA polymerase II transcription subunit 10b)
- LOC123122271 (mediator of RNA polymerase II transcription subunit 10b)

MapMan bin: RNA biosynthesis > RNA polymerase II-dependent transcription > transcription co-activation > MEDIATOR complex > middle module > component MED10
Identifier: 15.3.4.4.2.4
Parent bin: RNA biosynthesis > RNA polymerase II-dependent transcription > transcription co-activation > MEDIATOR complex > middle module
